Phosphatidylethanolamine biosynthesis in Pseudomonas orientalis

Class: Phospholipid metabolism. Proteins placed by automatic annotation (unreviewed entries).

Sub-pathway: phosphatidylethanolamine from CDP-diacylglycerol
Step 2 of 2: phosphatidylserine decarboxylase (EC 4.1.1.65). Genes: psd (SAMN04490197_4315, A0A1H2H356)
  a 1,2-diacyl-sn-glycero-3-phospho-L-serine + H(+) = a 1,2-diacyl-sn-glycero-3-phosphoethanolamine + CO2 [RHEA:20828]
